Organism: Saccharophagus degradans 2-40. Proteins placed by automatic annotation (unreviewed entries).

Sub-pathway: GDP-alpha-D-mannose from alpha-D-mannose 1-phosphate (GTP route)
Step 1 of 1: mannose-1-phosphate guanylyltransferase (EC 2.7.7.13). Genes: Sde_2134 (Q21IT5)
  alpha-D-mannose 1-phosphate + GTP + H(+) = GDP-alpha-D-mannose + diphosphate [RHEA:15229]

Pathway: GDP-alpha-D-mannose biosynthesis (nucleotide-sugar biosynthesis) in Saccharophagus degradans 2-40.
